One subsystem of 631.40 (emmamglass/ProbioticsAndWomensHealth), a genome-scale metabolic model of Yersinia intermedia: 6 reactions and 3 genes.
The model file names no subsystems; reactions are grouped by the subsystem or pathway that their identifiers have in BiGG, VMH, KEGG or MetaCyc, so a group may be only a fragment of its pathway.
Identifiers like yin:CH53_2053 are KEGG genes, often of other species, which seem to stand in for this genome's matching genes.

1. Dienelactone Hydrolase, EC 3.1.1.45
   2-Chloro-5-methyl-cis-dienelactone + H2O <=> 2-Chloro-5-methylmaleylacetate + H+  (cytosol)
   Genes: yin:CH53_2053

2. Dienelactone Hydrolase, EC 3.1.1.45
   3-Chloro-2-methylmaleylacetate + H+ => 3-Chloro-2-methyldienelactone + H2O  (cytosol)
   Genes: yin:CH53_2053

3. Toluene,NADPH:oxogen oxidoreductase (2-hydroxylating), EC 1.14.13.7
   Toluol + NADPH + O2 + H+ => o-Cresol + H2O + NADP  (cytosol)
   Genes: achi:CDG60_14320

4. o-Cresol,NADPH:oxogen oxidoreductase (2-hydroxylating), EC 1.14.13.7
   NADPH + O2 + H+ + o-Cresol => 3-Methylcatechol + H2O + NADP  (cytosol)
   Genes: achi:CDG60_14320

5. 4-Methylmuconolactone lyase (decyclizing), EC 5.5.1.1, 5.5.1.7
   4-Methylmuconolactone => H+ + 3-Methyl-cis,cis-muconate  (cytosol)
   Genes: pmad:BAY61_08090

6. muconate cycloisomerase, EC 5.5.1.1
   3-Methyl-cis,cis-muconate + H+ <=> 3-Methylmuconolactone  (cytosol)
   Genes: pmad:BAY61_08090

Subsystem: Toluene degradation